Pathway: Exopolysaccharide biosynthesis - Dickeya dianthicola
KEGG pathway ddq00543
Organism: Dickeya dianthicola (Prokaryotes > Bacteria > Enterobacteria > Dickeya)
Projected from a reference pathway through KEGG orthologs, so not all of it need apply to this organism.
Class: Metabolism > Glycan biosynthesis and metabolism

Extracellular polysaccharides or exopolysaccharides (EPS) are diverse macromolecules synthesized by microorganisms and secreted into the surrounding environment. Major parts of biofilms for bacterial communities are formed by exopolysaccharides, such as colonic acid, alginate, Psl polysaccharide, poly-N-acetyl-glucosamine and vibrio polysaccharide. Other examples of EPSs include amylovoran and stewartan in plant-pathogenic bacteria, as well as industrially used xanthan.

Genes
DDI_4496: serine O-acetyltransferase [K00640; EC 2.3.1.30]
DDI_4006: UDP-GlcNAc:undecaprenyl-phosphate/decaprenyl-phosphate GlcNAc-1-phosphate transferase [K02851; EC 2.7.8.33, 2.7.8.35]
DDI_3997: UDP-N-acetyl-D-mannosaminouronate:lipid I N-acetyl-D-mannosaminouronosyltransferase [K02852; EC 2.4.1.180]
DDI_0326: putative colanic acid biosynthesis acetyltransferase WcaB [K03819; EC 2.3.1.-]
DDI_3999: dTDP-N-acetylfucosamine:lipid II N-acetylfucosaminyltransferase [K12582; EC 2.4.1.325]
DDI_3599: exopolysaccharide production protein ExoZ [K16568]
